A KEGG organism pathway
Organism: Pseudochaenichthys georgianus (South Georgia icefish) (Eukaryotes > Animals > Fishes > other Teleostei)
Derived from the reference map by orthology, which does not show that the pathway is active here.

Interactions and regulation (reference wiring, genes placed by orthology):
  insb/117443454 [INS] activates insra.
  insra activates irs2b.
  irs2b activates pik3ca group (pik3ca, pik3cd, pik3cb, pik3r3b, pik3r1, pik3r2, 117462023 [PIK3CA_B_D], 117445659 [PIK3R1_2_3], 117462274 [PIK3R1_2_3]).
  pik3ca group activates Phosphatidylinositol-3,4,5-trisphosphate.
  Phosphatidylinositol-3,4,5-trisphosphate activates akt3b group (akt3b, akt2, akt3a, akt1, 117458421 [AKT]).
  akt3b group activates adcy2b group (adcy2b, adcy2a, adcy3b, adcy3a, adcy5, adcy6a, adcy7, adcy8, adcy9a, 117449293 [ADCY6], 117439994 [ADCY8], 117450787 [ADCY9]).
  akt3b group inhibits foxo1a group (foxo1a, foxo3b, foxo6b, 117458900 [FOXO1], 139434812 [FOXO3]) by phosphorylation.
  akt3b group activates mtor/rptor/akt1s1 by phosphorylation.
  akt3b group indirectly activates prkaa2 group (prkaa2, prkaa1, prkab1b, prkab2, prkag1, prkag3a, prkag3b, 117456101 [PRKAB], 117456225 [PRKAB], 117441604 [PRKAG], 117461965 [PRKAG]).
  adcy2b group activates 3',5'-Cyclic AMP.
  3',5'-Cyclic AMP activates prkacba group (prkacba, prkacaa, prkacbb, 117463698 [PKA]).
  prkacba group inhibits foxo1a group by phosphorylation.
  foxo1a group induces expression of sod2, cat and atg5.
  prkaa2 group inhibits mtor/rptor/akt1s1.
  mtor/rptor/akt1s1 activates rps6kb1b/rps6kb1a/117442473 [RPS6KB] by phosphorylation.
  igf1/117448931 [IGF1] activates igf1ra.
  igf1ra activates hrasb/kras/zgc:55558.
  hrasb/kras/zgc:55558 activates pik3ca group.
  insb group (insb, igf1, 117443454 [INS], 117448931 [IGF1]) activates igf1ra.
  igf1ra activates pik3ca group.
  akt3b group inhibits foxo3b/foxo6b/139434812 [FOXO3] by phosphorylation.
  akt3b group activates mtor/rptor by phosphorylation.
  foxo3b/foxo6b/139434812 [FOXO3] induces expression of sod2/sod1 and hspa1b group (hspa1b, hspa8b, hspa8, hsc70, hspb6, 117450714 [HSPA1_6_8], 117458463 [CRYAB]).
  mtor/rptor activates rps6kb1b/rps6kb1a/117442473 [RPS6KB] by phosphorylation.
  mtor/rptor inhibits eif4ebp2.
  eif4ebp2 induces expression of sod2/sod1 and hspa1b group.
  sirt1 activates foxo1a group.
  prkaa2 group inhibits mtor/rptor.
  117454901 [HDAC1_2]/117467778 [HDAC1_2] indirectly inhibits sirt1.
  insra activates pik3cd group (pik3ca, pik3cd, pik3cb, 117462023 [PIK3CA_B_D]).
  pik3cd group activates Phosphatidylinositol-3,4,5-trisphosphate.
  rps6kb1b/rps6kb1a/117442473 [RPS6KB] inhibits foxa2/117444712 [FOXA2].
  foxa2/117444712 [FOXA2] induces expression of sod2 and cat.
  foxo3b/foxo6b/139434812 [FOXO3] induces expression of sod2 and cat.
  sirt1 activates foxo3b/foxo6b/139434812 [FOXO3].

Genes:
  pik3ca (117445314): phosphatidylinositol 4,5-bisphosphate 3-kinase catalytic subunit alpha isoform [K00922; EC 2.7.1.153]
  pik3cd (117449291): phosphatidylinositol 4,5-bisphosphate 3-kinase catalytic subunit delta isoform [K00922; EC 2.7.1.153]
  pik3cb (117457177): LOW QUALITY PROTEIN: phosphatidylinositol 4,5-bisphosphate 3-kinase catalytic subunit beta isoform [K00922; EC 2.7.1.153]
  117462023: phosphatidylinositol 4,5-bisphosphate 3-kinase catalytic subunit alpha isoform [K00922; EC 2.7.1.153]
  pik3r3b (117445092): phosphoinositide-3-kinase, regulatory subunit 3b (gamma) isoform X1 [K02649]
  117445659: phosphatidylinositol 3-kinase regulatory subunit gamma-like isoform X1 [K02649]
  pik3r1 (117455737): phosphatidylinositol 3-kinase regulatory subunit alpha isoform X1 [K02649]
  pik3r2 (117462047): phosphatidylinositol 3-kinase regulatory subunit beta [K02649]
  117462274: phosphatidylinositol 3-kinase regulatory subunit gamma-like isoform X1 [K02649]
  hrasb (117448041): HRas proto-oncogene, GTPase b [K02833]
  hspa1b (117448856): heat shock 70 kDa protein 1B [K03283]
  117450714: heat shock 70 kDa protein 1 [K03283]
  hspa8b (117457911): heat shock protein family A (Hsp70) member 8b [K03283]
  hspa8 (117459080): heat shock cognate 71 kDa protein isoform X1 [K03283]
  hsc70 (117460458): heat shock cognate 71 kDa protein [K03283]
  clpb (117457429): ATP-dependent Clp protease ATP-binding subunit ClpB [K03695]
  cat (117448055): catalase [K03781; EC 1.11.1.6]
  prkacba (117445113): protein kinase, cAMP-dependent, catalytic, beta a isoform X1 [K04345; EC 2.7.11.11]
  prkacaa (117450679): protein kinase, cAMP-dependent, catalytic, alpha, genome duplicate a isoform X1 [K04345; EC 2.7.11.11]
  prkacbb (117462185): protein kinase, cAMP-dependent, catalytic, beta b isoform X1 [K04345; EC 2.7.11.11]
  117463698: cAMP-dependent protein kinase catalytic subunit alpha [K04345; EC 2.7.11.11]
  akt3b (117450800): RAC-gamma serine/threonine-protein kinase [K04456; EC 2.7.11.1]
  akt2 (117456863): RAC-beta serine/threonine-protein kinase [K04456; EC 2.7.11.1]
  117458421: RAC-beta serine/threonine-protein kinase-like [K04456; EC 2.7.11.1]
  akt3a (117459577): RAC-gamma serine/threonine-protein kinase isoform X1 [K04456; EC 2.7.11.1]
  akt1 (117467542): RAC-alpha serine/threonine-protein kinase isoform X1 [K04456; EC 2.7.11.1]
  117443454: insulin [K04526]
  insb (117454283): insulin [K04526]
  insra (117463029): insulin receptor a [K04527; EC 2.7.10.1]
  sod2 (117440303): superoxide dismutase, Fe-Mn family [K04564; EC 1.15.1.1]
  sod1 (117458220): superoxide dismutase, Cu-Zn family [K04565; EC 1.15.1.1]
  117442473: ribosomal protein S6 kinase beta-2-like isoform X1 [K04688; EC 2.7.11.1]
  rps6kb1b (117456879): ribosomal protein S6 kinase beta-1 [K04688; EC 2.7.11.1]
  rps6kb1a (117458141): ribosomal protein S6 kinase beta-1 isoform X1 [K04688; EC 2.7.11.1]
  igf1ra (117448090): LOW QUALITY PROTEIN: insulin-like growth factor 1a receptor [K05087; EC 2.7.10.1]
  igf1 (117439185): insulin-like growth factor I [K05459]
  117448931: insulin-like growth factor I [K05459]
  117454901: LOW QUALITY PROTEIN: probable histone deacetylase 1-B [K06067; EC 3.5.1.98]
  117467778: probable histone deacetylase 1-B [K06067; EC 3.5.1.98]
  irs2b (117466789): insulin receptor substrate 2 [K07187]
  prkaa2 (117445275): LOW QUALITY PROTEIN: 5'-AMP-activated protein kinase catalytic subunit alpha-2 [K07198; EC 2.7.11.31]
  prkaa1 (117455910): 5'-AMP-activated protein kinase catalytic subunit alpha-1 [K07198; EC 2.7.11.31]
  prkab1b (117452841): 5'-AMP-activated protein kinase, regulatory beta subunit [K07199]
  117456101: 5'-AMP-activated protein kinase, regulatory beta subunit [K07199]
  117456225: 5'-AMP-activated protein kinase, regulatory beta subunit [K07199]
  prkab2 (117462695): 5'-AMP-activated protein kinase, regulatory beta subunit [K07199]
  117441604: 5'-AMP-activated protein kinase, regulatory gamma subunit [K07200]
  prkag1 (117446430): 5'-AMP-activated protein kinase, regulatory gamma subunit [K07200]
  prkag3a (117459789): 5'-AMP-activated protein kinase, regulatory gamma subunit [K07200]
  117461965: 5'-AMP-activated protein kinase, regulatory gamma subunit [K07200]
  prkag3b (117466772): 5'-AMP-activated protein kinase, regulatory gamma subunit [K07200]
  foxo1a (117457144): forkhead box protein O1-A [K07201]
  117458900: forkhead box protein O1-A-like [K07201]
  mtor (117448914): LOW QUALITY PROTEIN: serine/threonine-protein kinase mTOR [K07203; EC 2.7.11.1]
  rptor (117460356): regulatory-associated protein of mTOR isoform X2 [K07204]
  kras (117448736): GTPase KRas isoform X1 [K07827]
  zgc:55558 (117450798): GTPase HRas [K07827]
  117444712: hepatocyte nuclear factor 3-beta-like [K08035]
  foxa2 (117467869): forkhead box protein A2 [K08035]
  adcy2b (117455202): adenylate cyclase 2 [K08042; EC 4.6.1.1]
  adcy2a (117460587): adenylate cyclase 2 [K08042; EC 4.6.1.1]
  adcy3b (117440036): adenylate cyclase 3 [K08043; EC 4.6.1.1]
  adcy3a (117460963): adenylate cyclase 3 [K08043; EC 4.6.1.1]
  adcy5 (117466775): adenylate cyclase 5 [K08045; EC 4.6.1.1]
  adcy6a (117449024): adenylate cyclase 6 [K08046; EC 4.6.1.1]
  117449293: adenylate cyclase 6 [K08046; EC 4.6.1.1]
  adcy7 (117441125): adenylate cyclase 7 [K08047; EC 4.6.1.1]
  117439994: adenylate cyclase 8 [K08048; EC 4.6.1.1]
  adcy8 (117462673): adenylate cyclase 8 [K08048; EC 4.6.1.1]
  117450787: adenylate cyclase 9 [K08049; EC 4.6.1.1]
  adcy9a (117466152): adenylate cyclase 9 [K08049; EC 4.6.1.1]
  atg5 (117461039): autophagy protein 5 [K08339]
  foxo3b (117440341): forkhead box protein O3B [K09408]
  foxo6b (117454711): LOW QUALITY PROTEIN: forkhead box protein O6b [K09408]
  139434812: forkhead box protein O3 [K09408]
  117458463: alpha-crystallin B chain-like [K09542]
  hspb6 (117460476): heat shock protein beta-6 [K09542]
  sirt1 (117459364): NAD-dependent protein deacetylase sirtuin-1 [K11411; EC 2.3.1.286]
  akt1s1 (117451212): uncharacterized protein akt1s1 [K16184]
  eif4ebp2 (117459742): eukaryotic translation initiation factor 4E binding protein 2 [K18644]

This pathway is Longevity regulating pathway - multiple species - Pseudochaenichthys georgianus (South Georgia icefish).
KEGG pathway pgeo04213
Class: Organismal Systems > Aging
